Wnt signaling pathway - Ceratina calcarata (carpenter bee)
KEGG pathway ccal04310
Organism: Ceratina calcarata (carpenter bee) (Eukaryotes > Animals > Insects > Hymenoptera)
Projected from a reference pathway through KEGG orthologs, so not all of it need apply to this organism.
Class: Environmental Information Processing > Signal transduction

Interactions and regulation (reference wiring, genes placed by orthology):
- Key: -> activation, -| inhibition, => induced expression, =| repressed expression, --- binding, -+- dissociation, ..> indirect effect, -/- lost interaction, ... state change.
- Notum -| Wnt10 group (Wnt10, wg, 108628454 [WNT4], 108631659 [WNT5], 108622250 [WNT6], 108626710 [WNT11])
- Wnt10 group -> fz2/fz; arr
- arr --- fz2/fz
- fz2/fz ..> dsh
- dsh -| 108628115 [GSK3B]
- dsh --- CkIIalpha/CkIIbeta
- 108628115 [GSK3B] -| arm (phosphorylation)
- arm -> 108623756 [TCF7L2]
- 108623756 [TCF7L2] => Myc; Jra; CycD
- Pka-C1/108624761 [PKA] --- Psn
- Pka-C1/108624761 [PKA] -| 108628115 [GSK3B]
- Pka-C1/108624761 [PKA] phosphorylates arm
- Psn -> arm
- 108632467 [CSNK1A] --- Axn; arm
- Axn --- 108629442 [CSNK1E]; dsh; 108628115 [GSK3B]; 108632269 [APC]; arm
- 108632269 [APC] --- arm; dsh
- Sirt1 -| arm
- pont --- 108623756 [TCF7L2]; arm
- Med -> 108623756 [TCF7L2]
- 108624494 [EP300] --- 108623756 [TCF7L2]
- nmo -| 108623756 [TCF7L2] (phosphorylation)
- shf -| Wnt10 group
- 108623496 [BAMBI] -> arr; fz2/fz (binding/association)
- 108623496 [BAMBI] -> dsh
- 108627602 [APCDD1] -| Wnt10 group; arr
- nkd -> dsh
- nkd -| dsh
- dsh ..> Mtl/Rac1/108624538 [RAC1]
- dsh --- Vang; 108628441 [PRICKLE]
- 108628441 [PRICKLE] --- Vang
- Mtl/Rac1/108624538 [RAC1] -> bsk
- 108632269 [APC] --- SkpA
- SkpA --- 108623418 [TBL1]
- 108623418 [TBL1] --- 108632269 [APC]
- 108623418 [TBL1] ubiquitinates arm
- 108624525 [SIAH1] --- 108629221 [CACYBP]; arm
- 108629221 [CACYBP] --- SkpA
- slmb ubiquitinates arm
- slmb --- SkpA
- SkpA --- Cul1
- Cul1 --- Roc1a
- CtBP -| 108623756 [TCF7L2]
- gro/108629297 [GRO]/108632780 [GRO] -| 108623756 [TCF7L2]
- p120ctn -| 108623756 [TCF7L2]
- Rho1 ..> bsk
- Rho1 -+- DAAM
- DAAM --- dsh
- 108626710 [WNT11] -> fz2/fz
- fz2/fz --- dlp; Ror/108631595 [ROR1]; dnt/108628892 [RYK]
- 108631659 [WNT5] -> fz2/fz
- fz2/fz ..> Plc21C/108625895 [PLCB]/108632694 [PLCB]
- Plc21C/108625895 [PLCB]/108632694 [PLCB] is linked to CaMKII, 108625900 [PPP3C]/108631222 [PPP3R] and Pkc53E via Calcium cation

Genes:
- wg (108622300): protein Wnt-1 [K03209]
- 108628454: protein Wnt-1-like [K00408]
- 108631659: protein Wnt-5b-like isoform X2 [K00444]
- 108622250: protein Wnt-6-like [K00445]
- Wnt10 (108622245): protein Wnt-10b-like [K01357]
- 108626710: protein Wnt-11b-1-like [K01384]
- Notum (108626824): palmitoleoyl-protein carboxylesterase NOTUM [K19882; EC 3.1.1.98]
- shf (108630995): protein shifted-like [K01691]
- dally (108626450): division abnormally delayed protein isoform X2 [K02306]
- rk (108629136): lutropin-choriogonadotropic hormone receptor isoform X1 [K08399]
- fz (108629106): frizzled-7-B [K02432]
- fz2 (108626206): frizzled-2 [K02375]
- arr (108629675): low-density lipoprotein receptor-related protein 6 [K03068]
- 108623496: BMP and activin membrane-bound inhibitor homolog [K10162]
- 108627602: protein APCDD1-like isoform X1 [K25812]
- 108629442: casein kinase I-like isoform X1 [K08960; EC 2.7.11.1]
- dsh (108625616): segment polarity protein dishevelled homolog DVL-3 isoform X1 [K02353]
- CkIIalpha (108629354): casein kinase II subunit alpha isoform X1 [K03097; EC 2.7.11.1]
- CkIIbeta (108625346): casein kinase II subunit beta isoform X1 [K03115]
- nkd (108632676): protein naked cuticle [K03213]
- 108628115: protein kinase shaggy isoform X1 [K03083; EC 2.7.11.26]
- arm (108632194): armadillo segment polarity protein isoform X3 [K02105]
- Axn (108624328): axin-2 isoform X1 [K02157]
- 108632269: uncharacterized protein LOC108632269 isoform X1 [K02085]
- 108632467: casein kinase I-like [K08957; EC 2.7.11.1]
- 108623756: uncharacterized protein LOC108623756 isoform X1 [K04491]
- Cby (108627812): protein chibby homolog 1 [K23402]
- 108630861: colorectal mutant cancer protein isoform X1 [K26734]
- Sirt1 (108628131): NAD-dependent protein deacetylase sirtuin-1 isoform X2 [K11411; EC 2.3.1.286]
- CtBP (108626057): C-terminal-binding protein isoform X2 [K04496; EC 1.1.1.428]
- gro (108622039): protein groucho isoform X1 [K04497]
- 108629297: protein groucho-like isoform X1 [K04497]
- 108632780: protein groucho-like isoform X1 [K04497]
- p120ctn (108624079): catenin delta-2 isoform X3 [K23491]
- 108624494: CREB-binding protein isoform X1 [K04498; EC 2.3.1.48]
- pont (108623578): ruvB-like 1 [K04499; EC 5.6.2.4]
- Med (108630884): mothers against decapentaplegic homolog 4 isoform X3 [K04501]
- Smox (108630351): mothers against decapentaplegic homolog 3 [K23605]
- nmo (108625280): serine/threonine-protein kinase NLK [K04468; EC 2.7.11.24]
- Myc (108625546): myc protein isoform X1 [K04377]
- Jra (108627361): transcription factor AP-1 [K04448]
- CycD (108623408): G1/S-specific cyclin-D3 [K10151]
- Psn (108631716): presenilin-1 [K04505; EC 3.4.23.-]
- 108624761: cAMP-dependent protein kinase catalytic subunit beta-like [K04345; EC 2.7.11.11]
- Pka-C1 (108632682): cAMP-dependent protein kinase catalytic subunit [K04345; EC 2.7.11.11]
- 108624525: E3 ubiquitin-protein ligase SIAH1-like [K04506; EC 2.3.2.27]
- 108629221: calcyclin-binding protein isoform X1 [K04507]
- SkpA (108624497): S-phase kinase-associated protein 1 [K03094]
- 108623418: F-box-like/WD repeat-containing protein TBL1XR1 [K04508]
- slmb (108630717): beta-TrCP isoform X1 [K03362]
- Cul1 (108627749): cullin-1 [K03347]
- Roc1a (108631453): RING-box protein 1A isoform X3 [K03868; EC 2.3.2.32]
- stan (108630915): protocadherin-like wing polarity protein stan isoform X3 [K04600]
- Vang (108631593): vang-like protein 1 isoform X1 [K04510]
- 108628441: protein prickle-like isoform X1 [K04511]
- dgo (108623534): ankyrin repeat domain-containing protein 6 isoform X2 [K21435]
- DAAM (108623380): disheveled-associated activator of morphogenesis 1 isoform X1 [K04512]
- Rho1 (108625093): ras-like GTP-binding protein Rho1 isoform X1 [K04513]
- 108624538: ras-like GTP-binding protein RhoL [K04392]
- Mtl (108631960): ras-related C3 botulinum toxin substrate 1 [K04392]
- Rac1 (108632200): ras-related protein Rac1 [K04392]
- bsk (108628152): stress-activated protein kinase JNK [K04440; EC 2.7.11.24]
- dlp (108625626): glypican-6 isoform X1 [K08110]
- 108631595: tyrosine-protein kinase transmembrane receptor Ror-like [K05122; EC 2.7.10.1]
- Ror (108632294): LOW QUALITY PROTEIN: tyrosine-protein kinase transmembrane receptor Ror-like [K05122; EC 2.7.10.1]
- dnt (108628869): tyrosine-protein kinase Dnt [K05128; EC 2.7.10.1]
- 108628892: tyrosine-protein kinase Drl-like [K05128; EC 2.7.10.1]
- Plc21C (108623750): 1-phosphatidylinositol 4,5-bisphosphate phosphodiesterase classes I and II isoform X1 [K05858; EC 3.1.4.11]
- 108625895: 1-phosphatidylinositol 4,5-bisphosphate phosphodiesterase-like isoform X2 [K05858; EC 3.1.4.11]
- 108632694: 1-phosphatidylinositol 4,5-bisphosphate phosphodiesterase-like [K05858; EC 3.1.4.11]
- CaMKII (108623622): calcium/calmodulin-dependent protein kinase type II alpha chain isoform X8 [K04515; EC 2.7.11.17]
- 108625900: serine/threonine-protein phosphatase 2B catalytic subunit 2-like isoform X2 [K04348; EC 3.1.3.16]
- 108631222: calcineurin subunit [K06268]
- Pkc53E (108628671): protein kinase C, brain isozyme isoform X1 [K02677; EC 2.7.11.13]
